# Cell wall organisation > hemicellulose > xyloglucan > biosynthesis > 1,6-alpha-xylosyltransferase (XXT)

Organism: Davidia involucrata
Source: MapMan bin assignment (PLAZA 5.0)

Genes assigned to this bin (5):
- Dinv10657
- Dinv29742
- Dinv34095
- Dinv38745
- Dinv44381

Identifier: 21.2.1.1.2
Parent bin: Cell wall organisation > hemicellulose > xyloglucan > biosynthesis
